Transport, Outer Membrane in Arenimonas malthae CC JY 1
Subsystem of EMBL GEMs Arenimonas malthae CC JY 1, a genome-scale metabolic model of Arenimonas malthae CC JY 1. It holds 16 reactions and 13 genes.
The model file names no subsystems; reactions are grouped by the subsystem or pathway that their identifiers have in BiGG, VMH, KEGG or MetaCyc, so a group may be only a fragment of its pathway.

1. 2-oxobutanoate transport via diffusion (extracellular to periplasm) (2OBUTtex)
   2-Oxobutanoate [extracellular space] ⇌ 2-Oxobutanoate [periplasm]
   Genes: WP_043800034.1 or WP_052385702.1

2. 3-methylbutanoic acid transport via diffusion (extracellular to periplasm) (3MBtex)
   3-Methylbutanoic acid [extracellular space] ⇌ 3-Methylbutanoic acid [periplasm]
   Genes: WP_043800034.1 or WP_052385702.1

3. 3OXOADPt LPAREN ex RPAREN (3OXOADPt_ex)
   3-Oxoadipate [extracellular space] ⇌ 3-Oxoadipate [periplasm]

4. 4-Hydroxybenzoate transport (extracellular) (4HBZtex)
   4-Hydroxybenzoate [extracellular space] ⇌ 4-Hydroxybenzoate [periplasm]
   Genes: WP_043800034.1 or WP_052385702.1

5. Arsenate transporter (extracellular to periplasm) (ASO4tex)
   Arsenate [extracellular space] ⇌ Arsenate [periplasm]
   Genes: WP_043800034.1 or WP_052385702.1

6. Benzoate transport via diffusion (extracellular to periplasm) (BZtex)
   Benzoate [extracellular space] ⇌ Benzoate [periplasm]
   Genes: WP_043800034.1 or WP_052385702.1

7. Fe-enterobactin transport via ton system (extracellular) (FEENTERtonex)
   Fe-enterobactin [extracellular space] + H+ [periplasm] → H+ [cytosol] + Fe-enterobactin [periplasm]
   Genes: (WP_043800301.1 and WP_043802297.1 and WP_043805462.1) or (WP_043800301.1 and WP_043802297.1 and WP_043802299.1 and WP_043803989.1)

8. Guanine transport via diffusion (extracellular to periplasm) (GUAtex)
   Guanine [extracellular space] ⇌ Guanine [periplasm]
   Genes: WP_043800034.1 or WP_052385702.1

9. Isobutyrate transport via diffusion (extracellular to periplasm) (IBTtex)
   Isobutyrate [extracellular space] ⇌ Isobutyrate [periplasm]
   Genes: WP_043800034.1 or WP_052385702.1

10. KDO(2)-lipid IV A transport via vector (periplasm to extracellular) (K2L4Atex)
   KDO(2)-lipid IV(A) [periplasm] → KDO(2)-lipid IV(A) [extracellular space]

11. Salmochelin S4 Fe III transport via ton system extracellular (SALCHS4FEtonex)
   H+ [periplasm] + Salmochelin-S4-Fe-III [extracellular space] → H+ [cytosol] + Salmochelin-S4-Fe-III [periplasm]
   Genes: (WP_043800301.1 and WP_043802297.1 and WP_043802299.1 and WP_043803989.1) or (WP_043800301.1 and WP_043802297.1 and WP_043802299.1 and WP_043804988.1) or (WP_043800301.1 and WP_043802297.1 and WP_043802299.1 and WP_043805247.1) or (WP_043800301.1 and WP_043802297.1 and WP_043802299.1 and WP_084062953.1)

12. Toluene  outer membrane porin transport (TOLtex)
   Toluene [extracellular space] ⇌ Toluene [periplasm]
   Genes: WP_043800034.1 or WP_052385702.1

13. Novobiocin transport via diffusion (extracellular to periplasm) (NOVBCNtex)
   Novobiocin [extracellular space] ⇌ Novobiocin [periplasm]
   Genes: none (spontaneous)

14. Novobiocin transport via TolC system (NOVBCNtpp)
   H+ [periplasm] + Novobiocin [periplasm] → H+ [cytosol] + Novobiocin [extracellular space]
   Genes: WP_043802155.1 and WP_052385734.1 and WP_052385979.1

15. Rifampin transport via diffusion (extracellular to periplasm) (RFAMPtex)
   Rifampin [extracellular space] ⇌ Rifampin [periplasm]
   Genes: none (spontaneous)

16. Rifampin transport via TolC system (RFAMPtpp)
   H+ [periplasm] + Rifampin [periplasm] → H+ [cytosol] + Rifampin [extracellular space]
   Genes: WP_043802155.1 and WP_052385734.1 and WP_052385979.1

Genes: WP_043800034.1, WP_052385702.1, WP_043800301.1, WP_043802297.1, WP_043805462.1, WP_043802299.1, WP_043803989.1, WP_043802155.1, WP_052385734.1, WP_052385979.1, WP_043804988.1, WP_043805247.1, WP_084062953.1